Lipoate biosynthesis in Desulfococcus multivorans DSM 2059

Genome GCF_002009335.2 (Thermodesulfobacteriota); 3 of 3 orthologous groups present.

- LipA, Lipoate synthase (COG0320; EC 2.8.1.8): B2D07_RS03990 (WP_020876310.1, 293 aa)
- LipB, Lipoate-protein ligase B (COG0321; EC 2.3.1.181): B2D07_RS03995 (WP_020876309.1, 238 aa)
- LplA, Lipoate-protein ligase A (COG0095; EC 6.3.1.20): B2D07_RS10630 (WP_020877582.1, 336 aa)
